Target: A6IVB0
Organism: Rattus norvegicus (translated from human by orthology)
Identifier: A6IVB0

Regulation collected from pathway and interaction resources:
A0A0G2JSI8 regulates transcription of A6IVB0 [HTRIdb; PMID 20610535]